Protein biosynthesis > mRNA quality control > NMD Nonsense-Mediated Decay > SMG1C protein kinase complex > kinase component SMG1
Triticum turgidum, MapMan bin assignment (PLAZA 5.0)

Identifier: 17.3.2.2.1
Parent bin: Protein biosynthesis > mRNA quality control > NMD Nonsense-Mediated Decay > SMG1C protein kinase complex

Genes assigned to this bin (2):
- TRITD4Av1G182340
- TRITD4Bv1G023170
